Pathway: Carbapenem biosynthesis - Pseudopropionibacterium propionicum
KEGG pathway ppc00332
Organism: Pseudopropionibacterium propionicum (Prokaryotes > Bacteria > Actinomycetota > Arachnia)
The steps and any description are KEGG's general ones. This genome's genes are matched to them by orthology.
Class: Metabolism > Biosynthesis of other secondary metabolites

[Reactions]
L-Glutamate => L-Glutamyl 5-phosphate. ATP + L-Glutamate <=> ADP + L-Glutamyl 5-phosphate (R00239, EC 2.7.2.11). Catalysed by glutamate 5-kinase: proB (HMPREF9154_1822).
L-Glutamyl 5-phosphate => L-Glutamate 5-semialdehyde. L-Glutamate 5-semialdehyde + Orthophosphate + NADP+ <=> L-Glutamyl 5-phosphate + NADPH + H+ (R03313, EC 1.2.1.41). Catalysed by glutamate-5-semialdehyde dehydrogenase: proA (HMPREF9154_1821).
